Clusters of the STRING functional association network
Organism: Staphylococcus cohnii

Mixed, incl. Major Facilitator Superfamily, and Amino acid permease/ SLC12A domain: AQM40678.1, AQM40705.1, BZ166_04215, AQM40892.1, AQM40939.1, BZ166_05260, AQM41041.1, AQM41042.1, AQM41104.1, BZ166_06530, AQM42099.1, AQM41222.1, AQM41313.1, BZ166_08670, AQM41525.1, BZ166_09990, AQM41959.1, AQM41960.1
Mixed, incl. Peptidase M50, and Antibiotic resistance: uppP, polC, BZ166_12020, frr, pyrH
Amino acid permease/ SLC12A domain, and Major Facilitator Superfamily: AQM40678.1, AQM40705.1, AQM41104.1, BZ166_09990, AQM41959.1, AQM41960.1
Mixed, incl. tRNA thio-modification, and ABC-2 type transporter: BZ166_04215, AQM40892.1, AQM40939.1, AQM41313.1, BZ166_08670, AQM41525.1
Mixed, incl. Queuosine metabolic process, and Transglycosylase-associated protein: BZ166_00460, nrdF, nrdI, queF, BZ166_01975, queC, queD, queE, AQM40582.1, AQM40583.1, BZ166_05315, AQM41048.1, AQM41049.1, AQM41166.1
Queuosine biosynthesis: queF, queC, queD, queE, AQM41166.1
Mixed, incl. Glycyl-radical enzyme activating activity, and Oxidoreductase activity, acting on CH or CH2 groups: BZ166_00460, nrdF, nrdI, BZ166_05315, AQM41048.1, AQM41049.1
Mixed, incl. MFS transporter superfamily, and Peptidase M20: AQM40378.1, AQM40379.1, AQM40388.1, BZ166_00750, AQM40610.1, AQM40611.1, BZ166_03635, BZ166_03990, BZ166_06215, AQM41179.1, BZ166_06740, AQM42101.1, AQM41250.1, BZ166_06850, AQM41266.1, AQM41267.1, AQM41275.1, AQM41290.1, BZ166_07180, AQM41317.1, AQM41318.1, BZ166_12315, AQM42061.1
Mixed, incl. Major Facilitator Superfamily, and TM2 domain: AQM40378.1, AQM40379.1, AQM40610.1, AQM40611.1, BZ166_03635, BZ166_06740, AQM42101.1, AQM41250.1, AQM41275.1, BZ166_07180, AQM41317.1, AQM41318.1, BZ166_12315, AQM42061.1
Drug resistance transporter EmrB-like, and HlyD family secretion protein: BZ166_03635, AQM41275.1, BZ166_07180, AQM41317.1, AQM41318.1
Mixed, incl. TM2 domain, and Acetyltransferase (GNAT) domain: AQM40378.1, AQM40379.1, BZ166_06740, AQM42101.1, AQM41250.1
Protein of unknown function DUF805, and Peptidase M20: BZ166_06215, AQM41179.1, BZ166_06850, AQM41266.1, AQM41267.1
Mixed, incl. Histidine metabolism, and BCCT transporter family: BZ166_01100, AQM40484.1, AQM40792.1, brnQ, AQM40794.1, AQM40906.1, AQM40917.1, hutH, AQM42095.1, AQM41098.1, betB, betA, BZ166_06180, AQM41175.1, AQM41297.1, BZ166_07230, AQM41325.1, AQM41326.1, AQM41327.1, BZ166_07300, hutU, hutI, AQM41338.1, AQM41339.1, AQM41340.1, BZ166_07340, fecD, BZ166_11555
Mixed, incl. Histidine metabolism, and Na+/H+ antiporter family: BZ166_01100, AQM40484.1, AQM40792.1, brnQ, AQM40794.1, AQM40906.1, hutH, AQM41297.1, BZ166_07230, AQM41325.1, AQM41326.1, AQM41327.1, BZ166_07300, hutU, hutI, AQM41338.1, AQM41339.1, AQM41340.1, BZ166_07340, fecD, BZ166_11555
Mixed, incl. Neutral amino acid transport, and Na+/H+ antiporter, NhaC-like, C-terminal: BZ166_01100, AQM40792.1, brnQ, AQM40794.1, BZ166_07230, AQM41325.1, AQM41326.1, AQM41327.1, BZ166_07340, fecD, BZ166_11555
Mixed, incl. Neutral amino acid transport, and YdhG-like domain: BZ166_01100, AQM40792.1, brnQ, AQM40794.1, fecD, BZ166_11555
Mixed, incl. Putative adhesin, and Na+/H+ antiporter family: BZ166_07230, AQM41325.1, AQM41326.1, AQM41327.1, BZ166_07340
Mixed, incl. Histidine metabolism, and Nucleoside recognition: hutH, BZ166_07300, hutU, hutI, AQM41338.1, AQM41339.1, AQM41340.1
Betaine-aldehyde dehydrogenase activity, and BCCT transporter family: AQM40917.1, AQM42095.1, AQM41098.1, betB, betA
Mixed, incl. CAAX-box protein processing, and ComK protein: BZ166_05690, AQM41333.1, BZ166_07420, AQM41350.1, AQM41626.1, BZ166_09535, AQM41628.1
RNA catabolic process, and Rotamase: AQM40432.1, engB, AQM41790.1, rnhB, AQM42023.1
Mixed, incl. Glyoxylate and dicarboxylate metabolism, and Cupin domain: AQM40448.1, BZ166_01830, AQM40556.1, arcC, AQM40797.1, BZ166_03575, BZ166_03585, AQM40800.1, BZ166_04785, BZ166_05060, AQM41014.1, AQM41015.1, BZ166_05405, AQM41062.1, AQM41063.1, AQM41065.1, larC, larB, larE, BZ166_05540, AQM41083.1, AQM41084.1, AQM41085.1, AQM41086.1, AQM41088.1, AQM41089.1, AQM41090.1, AQM41091.1, AQM41092.1, AQM41294.1, AQM41295.1, BZ166_07470
Mixed, incl. Glyoxylate and dicarboxylate metabolism, and Solute:cation symporter activity: AQM40448.1, BZ166_01830, AQM40556.1, arcC, AQM40797.1, BZ166_03575, BZ166_03585, AQM40800.1, BZ166_04785, BZ166_05060, AQM41014.1, AQM41015.1, BZ166_05405, AQM41062.1, AQM41063.1, AQM41065.1, larC, larB, larE, BZ166_05540, AQM41083.1, AQM41084.1, AQM41085.1, AQM41086.1, AQM41294.1, AQM41295.1, BZ166_07470
Mixed, incl. D-gluconate metabolic process, and Glycerate kinase: AQM40448.1, BZ166_01830, BZ166_05060, AQM41014.1, AQM41015.1, BZ166_05540, AQM41083.1, AQM41084.1, AQM41085.1, AQM41086.1, BZ166_07470
D-gluconate metabolic process, and Glycerate kinase: AQM40448.1, BZ166_01830, AQM41015.1, AQM41083.1, BZ166_07470
Mixed, incl. Metal ion transmembrane transporter activity, and CoA-ligase: arcC, AQM40797.1, BZ166_03575, BZ166_03585, AQM40800.1, BZ166_04785, BZ166_05405, AQM41062.1, AQM41063.1, AQM41065.1, AQM41294.1, AQM41295.1
Mixed, incl. CoA-ligase, and Hydrolase activity, acting on carbon-nitrogen (but not peptide) bonds, in linear amidines: arcC, AQM40797.1, BZ166_03575, BZ166_03585, AQM40800.1
Helix-turn-helix XRE-family like proteins, and Major Facilitator Superfamily: AQM41088.1, AQM41089.1, AQM41090.1, AQM41091.1, AQM41092.1
Antiporter activity, and Integrase, catalytic domain: BZ166_01055, AQM40434.1, BZ166_01075, AQM40436.1, AQM42078.1, BZ166_02415, AQM40643.1, AQM40644.1, AQM40645.1, AQM40646.1, AQM40647.1, AQM40648.1, AQM40649.1
Antiporter activity: AQM42078.1, BZ166_02415, AQM40643.1, AQM40644.1, AQM40645.1, AQM40646.1
Mixed, incl. Nickel cation binding, and Spore germination: AQM40477.1, AQM40478.1, AQM40522.1, AQM40523.1, AQM40524.1, AQM42076.1, AQM40525.1, AQM40526.1, AQM40704.1, BZ166_03080, radA, BZ166_03100, AQM40749.1, AQM40750.1, BZ166_05085, AQM41032.1, AQM41044.1, BZ166_05760, AQM41140.1, AQM41141.1, ureD, ureG, ureF, ureE, AQM41146.1, ureB, ureA, yut, BZ166_06355, AQM41231.1, AQM41309.1, pepF-2, AQM41919.1
Nickel cation binding, and Spore germination: AQM40704.1, BZ166_05085, AQM41032.1, AQM41044.1, AQM41140.1, AQM41141.1, ureD, ureG, ureF, ureE, AQM41146.1, ureB, ureA, yut, BZ166_06355, AQM41231.1
Urea metabolic process, and Nickel insertion: ureG, ureF, ureE, AQM41146.1, ureB, ureA
Spore germination, and Membrane transport protein: AQM40704.1, BZ166_05085, AQM41032.1, AQM41044.1, BZ166_06355, AQM41231.1
Holliday junction helicase complex, and Queuosine biosynthesis: obg, AQM41722.1, ruvA, ruvB, queA
Mixed, incl. Recombinational repair, and Oligopeptidase F: AQM40522.1, AQM40523.1, AQM40524.1, AQM42076.1, AQM40525.1, AQM40526.1, BZ166_03080, radA, BZ166_03100, AQM40749.1, AQM40750.1, pepF-2, AQM41919.1
Mixed, incl. Nucleoside transport, and UVR domain superfamily: BZ166_03080, radA, BZ166_03100, AQM40749.1, AQM40750.1
Mixed, incl. Recombinational repair, and Coiled coil: AQM40523.1, AQM40524.1, AQM42076.1, AQM40525.1, AQM40526.1
Mixed, incl. DNA restriction-modification system, and Alpha/beta knot methyltransferases: rlmH, AQM40945.1, BZ166_04755, AQM40972.1, glnQ, AQM41593.1, AQM41594.1, AQM41595.1
Phenol-soluble modulin beta protein, and Threonine/Serine exporter, ThrE: AQM40296.1, AQM40297.1, AQM40298.1, AQM40299.1, AQM40551.1, AQM40552.1, AQM40553.1, BZ166_02610, AQM40879.1, BZ166_05785, BZ166_05900
